O-Antigen nucleotide sugar biosynthesis - Myroides odoratimimus
KEGG pathway mod00541
Organism: Myroides odoratimimus (Prokaryotes > Bacteria > Bacteroidota > Myroides)
Genes are placed on KEGG's reference pathway by orthology. The organism may not use every step.
Class: Metabolism > Glycan biosynthesis and metabolism

dTDP-L-Rha biosynthesis, Glc-1P => dTDP-L-Rha (module M00793, complete in this genome):
1. D-Glucose 1-phosphate => dTDP-glucose. dTTP + D-Glucose 1-phosphate <=> Diphosphate + dTDP-glucose (R02328, EC 2.7.7.24). Catalysed by glucose-1-phosphate thymidylyltransferase: AS202_05010, AS202_18275.
2. dTDP-glucose => dTDP-4-oxo-6-deoxy-D-glucose. dTDP-glucose <=> dTDP-4-oxo-6-deoxy-D-glucose + H2O (R06513, EC 4.2.1.46). Catalysed by dTDP-glucose 4,6-dehydratase: AS202_05200, AS202_18270.
3. dTDP-4-oxo-6-deoxy-D-glucose <=> dTDP-4-dehydro-beta-L-rhamnose (R06514, EC 5.1.3.13). Catalysed by dTDP-4-dehydrorhamnose 3,5-epimerase: AS202_05245.
4. dTDP-4-dehydro-beta-L-rhamnose => dTDP-L-rhamnose. dTDP-L-rhamnose + NADP+ <=> dTDP-4-dehydro-beta-L-rhamnose + NADPH + H+ (R02777, EC 1.1.1.133). Catalysed by dTDP-4-dehydrorhamnose reductase: AS202_05240.

UDP-GalNAcA biosynthesis, UDP-GlcNAc => UDP-GalNAcA (module M01036, partly present):
1. UDP-N-acetyl-alpha-D-glucosamine => UDP-N-acetyl-2-amino-2-deoxy-D-glucuronate. UDP-N-acetyl-alpha-D-glucosamine + 2 NAD+ + H2O <=> UDP-N-acetyl-2-amino-2-deoxy-D-glucuronate + 2 NADH + 2 H+ (R00421, EC 1.1.1.136). Catalysed by UDP-N-acetyl-D-glucosamine/UDP-N-acetyl-D-galactosamine dehydrogenase: AS202_18615.
2. UDP-N-acetyl-2-amino-2-deoxy-D-glucuronate <=> UDP-N-acetyl-D-galactosaminuronic acid. Reaction R08706. No gene is listed for this step.
3. From the substrate of step 1: UDP-N-acetyl-alpha-D-glucosamine => UDP-N-acetyl-D-galactosamine. Reaction R00418. No gene is listed for this step.
4. UDP-N-acetyl-D-galactosamine => UDP-N-acetyl-D-galactosaminuronic acid. UDP-N-acetyl-D-galactosamine + 2 NAD+ + H2O <=> UDP-N-acetyl-D-galactosaminuronic acid + 2 NADH + 2 H+ (R06894, EC 1.1.1.-). Catalysed by UDP-N-acetyl-D-glucosamine/UDP-N-acetyl-D-galactosamine dehydrogenase: AS202_18615.

Further reactions:
UDP-glucose => UDP-glucuronate. UDP-glucose + H2O + 2 NAD+ <=> UDP-glucuronate + 2 NADH + 2 H+ (R00286, EC 1.1.1.22). Catalysed by UDPglucose 6-dehydrogenase: AS202_18625, AS202_18265.
UDP-2-acetamido-2-deoxy-alpha-D-ribo-hex-3-uluronate => UDP-2-acetamido-3-amino-2,3-dideoxy-alpha-D-glucuronate. UDP-2-acetamido-2-deoxy-alpha-D-ribo-hex-3-uluronate + L-Glutamate <=> UDP-2-acetamido-3-amino-2,3-dideoxy-alpha-D-glucuronate + 2-Oxoglutarate (R10141, EC 2.6.1.98). Catalysed by UDP-2-acetamido-2-deoxy-ribo-hexuluronate aminotransferase: AS202_12440, AS202_08620.
UDP-N-acetyl-alpha-D-glucosamine <=> UDP-N-acetyl-D-mannosamine (R00420, EC 5.1.3.14). Catalysed by UDP-N-acetylglucosamine 2-epimerase (non-hydrolysing): AS202_18645.
D-Mannose 1-phosphate <=> GDP-mannose. GTP + D-Mannose 1-phosphate <=> Diphosphate + GDP-mannose (R00885, EC 2.7.7.13). Catalysed by mannose-1-phosphate guanylyltransferase: AS202_02775.

Other genes on the map:
AS202_18690: UDP-glucose 4-epimerase [K01784; EC 5.1.3.2]
AS202_18725: UDP-glucose 4-epimerase [K01784; EC 5.1.3.2]
AS202_12560: UDP-glucose 4-epimerase [K01784; EC 5.1.3.2]
AS202_01385: mannose-6-phosphate isomerase [K01809; EC 5.3.1.8]
AS202_16485: phosphoglucosamine mutase [K01840; EC 5.4.2.8]

Modules complete in this genome:
CMP-KDO biosynthesis, ribulose-5P => CMP-KDO (M00063)
dTDP-L-Rha biosynthesis, Glc-1P => dTDP-L-Rha (M00793)
